Pentose phosphate pathway - Cherax quadricarinatus (Australian red claw crayfish)
KEGG pathway cqd00030
Organism: Cherax quadricarinatus (Australian red claw crayfish) (Eukaryotes > Animals > other Arthropods > Crustaceans)
Derived from the reference map by orthology, which does not show that the pathway is active here.
Class: Metabolism > Carbohydrate metabolism

## Pentose phosphate pathway (Pentose phosphate cycle) (module M00004, complete in this genome)
(1) beta-D-Glucose 6-phosphate => D-Glucono-1,5-lactone 6-phosphate. beta-D-Glucose 6-phosphate + NADP+ <=> D-Glucono-1,5-lactone 6-phosphate + NADPH + H+ (R02736, EC 1.1.1.363, 1.1.1.49). Catalysed by glucose-6-phosphate 1-dehydrogenase: Zw (128706346). Alternatively: beta-D-Glucose 6-phosphate + NAD+ <=> D-Glucono-1,5-lactone 6-phosphate + NADH + H+ (R10907, EC 1.1.1.363). Catalysed by glucose-6-phosphate 1-dehydrogenase: Zw.
(2) D-Glucono-1,5-lactone 6-phosphate => 6-Phospho-D-gluconate. D-Glucono-1,5-lactone 6-phosphate + H2O <=> 6-Phospho-D-gluconate (R02035, EC 3.1.1.31). Catalysed by 6-phosphogluconolactonase: Pgls (128700205).
(3) 6-Phospho-D-gluconate => D-Ribulose 5-phosphate. 6-Phospho-D-gluconate + NADP+ <=> D-Ribulose 5-phosphate + CO2 + NADPH + H+ (R01528, EC 1.1.1.44). Catalysed by 6-phosphogluconate dehydrogenase: Pgd (128699074). Alternatively: 6-Phospho-D-gluconate + NAD+ <=> D-Ribulose 5-phosphate + CO2 + NADH + H+ (R10221, EC 1.1.1.343). Catalysed by 6-phosphogluconate dehydrogenase: Pgd.
(4) D-Ribulose 5-phosphate <=> D-Xylulose 5-phosphate (R01529, EC 5.1.3.1). Catalysed by ribulose-phosphate 3-epimerase: Rpe (128692579).
(5) From the product of step 3: D-Ribulose 5-phosphate <=> D-Ribose 5-phosphate. D-Ribose 5-phosphate <=> D-Ribulose 5-phosphate (R01056, EC 5.3.1.6). Catalysed by ribose 5-phosphate isomerase A: Rpi (128696984).
(6) D-Ribose 5-phosphate + D-Xylulose 5-phosphate <=> Sedoheptulose 7-phosphate + D-Glyceraldehyde 3-phosphate. Sedoheptulose 7-phosphate + D-Glyceraldehyde 3-phosphate <=> D-Ribose 5-phosphate + D-Xylulose 5-phosphate (R01641, EC 2.2.1.1). Catalysed by transketolase: 128697857.
(7) Sedoheptulose 7-phosphate + D-Glyceraldehyde 3-phosphate <=> D-Erythrose 4-phosphate + D-Fructose 6-phosphate (R08575, EC 2.2.1.2). Catalysed by transaldolase: Taldo (128685790).
(8) D-Erythrose 4-phosphate + D-Xylulose 5-phosphate <=> D-Fructose 6-phosphate + D-Glyceraldehyde 3-phosphate. D-Fructose 6-phosphate + D-Glyceraldehyde 3-phosphate <=> D-Erythrose 4-phosphate + D-Xylulose 5-phosphate (R01067, EC 2.2.1.1). Catalysed by transketolase: 128697857.
(9) D-Fructose 6-phosphate <=> alpha-D-Glucose 6-phosphate. alpha-D-Glucose 6-phosphate <=> D-Fructose 6-phosphate (R13199, EC 5.3.1.9). Catalysed by glucose-6-phosphate isomerase: 128686655, 128702175.
(10) alpha-D-Glucose 6-phosphate <=> beta-D-Glucose 6-phosphate (R02739, EC 5.3.1.9). Catalysed by glucose-6-phosphate isomerase: 128686655, 128702175.

## Further reactions
* D-Fructose 6-phosphate => D-Fructose 1,6-bisphosphate. ATP + D-Fructose 6-phosphate <=> ADP + D-Fructose 1,6-bisphosphate (R00756, EC 2.7.1.11). Catalysed by 6-phosphofructokinase 1: Pfk (128698281).
* D-Fructose 1,6-bisphosphate <=> D-Glyceraldehyde 3-phosphate. D-Fructose 1,6-bisphosphate <=> Glycerone phosphate + D-Glyceraldehyde 3-phosphate (R01068, EC 4.1.2.13). Catalysed by fructose-bisphosphate aldolase, class I: 128700644, 128700645.
* D-Ribose 5-phosphate <=> 5-Phospho-alpha-D-ribose 1-diphosphate. ATP + D-Ribose 5-phosphate <=> AMP + 5-Phospho-alpha-D-ribose 1-diphosphate (R01049, EC 2.7.6.1). Catalysed by ribose-phosphate pyrophosphokinase: Prps (128686665).
* D-Fructose 1,6-bisphosphate => D-Fructose 6-phosphate. D-Fructose 1,6-bisphosphate + H2O <=> D-Fructose 6-phosphate + Orthophosphate (R00762, EC 3.1.3.11). Catalysed by fructose-1,6-bisphosphatase I: fbp (128693465).
* alpha-D-Glucose 6-phosphate <=> beta-D-Fructose 6-phosphate (R02740, EC 5.3.1.9). Catalysed by glucose-6-phosphate isomerase: 128686655, 128702175.
* D-Glycerate => 2-Phospho-D-glycerate. D-Glycerate + ATP <=> 2-Phospho-D-glycerate + ADP (R08572, EC 2.7.1.165). Catalysed by glycerate 2-kinase: 128684816.
* D-Glucono-1,5-lactone => D-Gluconic acid. D-Glucono-1,5-lactone + H2O <=> D-Gluconic acid (R01519, EC 3.1.1.17). Catalysed by gluconolactonase: 128696158.
* D-Ribose <=> D-Ribose 5-phosphate. ATP + D-Ribose <=> ADP + D-Ribose 5-phosphate (R01051, EC 2.7.1.15). Catalysed by ribokinase: 128696102.
* alpha-D-Ribose 1-phosphate <=> D-Ribose 5-phosphate (R01057, EC 5.4.2.2, 5.4.2.7). Catalysed by phosphoglucomutase: Pgm1 (128684536); phosphoglucomutase / phosphopentomutase: Pgm2a (128701579).
* Sedoheptulose => Sedoheptulose 7-phosphate. ATP + Sedoheptulose <=> ADP + Sedoheptulose 7-phosphate (R01844, EC 2.7.1.14). Catalysed by sedoheptulokinase: 128701306.
* 2-Deoxy-D-ribose 1-phosphate <=> 2-Deoxy-D-ribose 5-phosphate (R02749, EC 5.4.2.7). Catalysed by phosphoglucomutase / phosphopentomutase: Pgm2a.
* 2-Deoxy-D-ribose 5-phosphate <=> D-Glyceraldehyde 3-phosphate. 2-Deoxy-D-ribose 5-phosphate <=> D-Glyceraldehyde 3-phosphate + Acetaldehyde (R01066, EC 4.1.2.4). Catalysed by deoxyribose-phosphate aldolase: 128699438.
* Deoxyribose <=> 2-Deoxy-D-ribose 5-phosphate. 2-Deoxy-D-ribose 5-phosphate + ADP <=> Deoxyribose + ATP (R02750, EC 2.7.1.15). Catalysed by ribokinase: 128696102.

## Modules complete in this genome
* Pentose phosphate pathway (Pentose phosphate cycle) (M00004)
* PRPP biosynthesis, ribose-5P => PRPP (M00005)
* Pentose phosphate pathway, oxidative phase, glucose-6P => ribulose-5P (M00006)
* Pentose phosphate pathway, non-oxidative phase, fructose-6P => ribose-5P (M00007)
